Organism: Pisum sativum
Source: MapMan bin assignment (PLAZA 5.0)

Quality control (120):
Psat1g220480, Psat3g085320, Psat5g032160, Psat5g198600, Psat0s3618g0080, Psat4g226880, Psat4g148000, Psat6g021800, Psat5g035240, Psat7g128880, Psat6g114880, Psat7g209360, Psat4g166400, Psat3g104360, Psat0s4427g0080, Psat1g204360, Psat7g115480, Psat5g055640, Psat7g114760, Psat7g252680, Psat1g212880, Psat5g073280, Psat5g249640, Psat4g067200, Psat1g090320,
Psat7g198520, Psat0ss9348g0160, Psat1g191720, Psat6g039760, Psat2g102720, Psat7g233360, Psat1g181760, Psat6g170600, Psat5g035280, Psat5g135800, Psat7g211720, Psat2g036520, Psat1g102960, Psat6g165960, Psat2g011080, Psat2g046440, Psat3g126240, Psat6g112880, Psat4g188680, Psat5g274600, Psat7g243240, Psat7g200120, Psat2g004480, Psat5g070240, Psat3g125600,
Psat5g299000, Psat6g002360, Psat5g180360, Psat5g035320, Psat1g001680, Psat4g019040, Psat0s1635g0080, Psat4g002320, Psat6g021840, Psat7g115440, Psat0s1664g0080, Psat7g245200, Psat3g022000, Psat1g087080, Psat6g071400, Psat5g071320, Psat7g218840, Psat7g102920, Psat2g036480, Psat7g183200, Psat1g220520, Psat1g097200, Psat2g046480, Psat0s1023g0040, Psat6g016920,
Psat1g030400, Psat6g210280, Psat2g183880, Psat7g144320, Psat6g112800, Psat7g237280, Psat6g200120, Psat5g190720, Psat3g044040, Psat5g303520, Psat0s2687g0200, Psat6g022160, Psat7g167520, Psat0s3602g0040, Psat3g080640, Psat1g190520, Psat5g073120, Psat2g036360, Psat7g255520, Psat5g111880, Psat3g102040, Psat3g020280, Psat7g040040, Psat0s4560g0040, Psat2g006440,
Psat7g103280, Psat5g108200, Psat6g022240, Psat1g203040, Psat5g262440, Psat5g027680, Psat5g090520, Psat5g176720, Psat7g114360, Psat4g056000, Psat7g183160, Psat5g164840, Psat4g136720, Psat7g025360, Psat2g068840, Psat2g041440, Psat0s1764g0040, Psat6g152120, Psat0ss29864g0040, Psat1g135800

Ubiquitin-proteasome system (717):
Psat4g064240, Psat7g137480, Psat5g090320, Psat5g167040, Psat0s3787g0200, Psat1g154240, Psat0s2691g0080, Psat4g163240, Psat7g094040, Psat0s430g0040, Psat2g145440, Psat5g008800, Psat2g185080, Psat5g063520, Psat0s3079g0040, Psat2g172040, Psat6g176640, Psat3g098680, Psat4g007080, Psat5g102760, Psat4g101760, Psat3g099760, Psat6g120240, Psat5g225800, Psat2g119880,
Psat6g235880, Psat2g010920, Psat0s9457g0040, Psat1g170040, Psat5g173040, Psat5g117720, Psat3g142960, Psat0s3132g0160, Psat4g153680, Psat3g146840, Psat7g005520, Psat5g113720, Psat0s974g0280, Psat2g173120, Psat5g217360, Psat4g131440, Psat6g065440, Psat5g237360, Psat7g049320, Psat5g156840, Psat4g110920, Psat6g068040, Psat1g191960, Psat0ss6702g0240, Psat7g239840,
Psat3g032440, Psat0s1386g0040, Psat7g114640, Psat0s5334g0040, Psat6g201160, Psat7g004760, Psat6g049320, Psat3g167680, Psat3g108080, Psat5g219280, Psat1g084000, Psat7g209600, Psat1g028080, Psat1g037480, Psat0s3791g0040, Psat5g017920, Psat7g132320, Psat2g032400, Psat6g232800, Psat7g161800, Psat5g060800, Psat5g015560, Psat6g016520, Psat3g140000, Psat1g070120,
Psat0s1649g0040, Psat4g221760, Psat3g160960, Psat7g049400, Psat1g215560, Psat5g228400, Psat1g205120, Psat2g170960, Psat7g193960, Psat7g048480, Psat2g188840, Psat0s3814g0040, Psat2g044920, Psat7g031360, Psat1g145480, Psat6g073160, Psat0s3721g0080, Psat4g151440, Psat5g025880, Psat3g119800, Psat2g006520, Psat1g024800, Psat2g140000, Psat6g032960, Psat7g137080,
Psat1g219040, Psat3g200840, Psat5g271400, Psat3g032400, Psat6g001320, Psat5g175280, Psat0s3362g0040, Psat4g131080, Psat4g004840, Psat0s1985g0120, Psat1g210240, Psat6g161880, Psat1g181840, Psat6g001400, Psat4g120680, Psat5g165760, Psat3g025640, Psat7g127320, Psat5g046280, Psat7g245840, Psat7g021840, Psat1g169960, Psat1g032280, Psat5g308200, Psat2g122400,
Psat0s386g0080, Psat2g183920, Psat0s1248g0040, Psat7g048280, Psat2g022040, Psat6g222320, Psat0s2502g0120, Psat4g165120, Psat7g210680, Psat5g069240, Psat7g113560, Psat5g108240, Psat4g101320, Psat6g032560, Psat5g264520, Psat4g171680, Psat3g004240, Psat7g243000, Psat1g032320, Psat5g139520, Psat7g176160, Psat0s2190g0120, Psat5g260760, Psat5g119440, Psat5g304000,
Psat1g214600, Psat6g057800, Psat2g161840, Psat6g012160, Psat6g195200, Psat1g197320, Psat1g175680, Psat2g011480, Psat2g081480, Psat1g011840, Psat1g186640, Psat2g152280, Psat5g141080, Psat7g201120, Psat4g212840, Psat3g006320, Psat1g188400, Psat7g236640, Psat4g031640, Psat7g168720, Psat6g232960, Psat4g052440, Psat3g083080, Psat0s6305g0160, Psat7g047840,
Psat5g077120, Psat5g052120, Psat3g024120, Psat7g216840, Psat0s3721g0040, Psat7g060600, Psat5g141920, Psat4g125280, Psat7g260560, Psat7g114600, Psat2g118960, Psat7g216520, Psat5g241640, Psat4g094200, Psat1g045400, Psat4g049920, Psat3g058440, Psat1g206920, Psat2g037600, Psat7g223480, Psat4g035560, Psat2g127920, Psat0s2358g0200, Psat6g234240, Psat4g055800,
Psat5g132760, Psat6g171840, Psat7g171960, Psat1g138280, Psat4g001960, Psat6g141120, Psat5g049800, Psat7g079800, Psat1g128160, Psat6g010920, Psat7g017880, Psat1g011760, Psat1g007400, Psat6g213160, Psat1g125520, Psat6g055400, Psat1g011880, Psat0s3111g0040, Psat1g152360, Psat2g186800, Psat3g004440, Psat1g224040, Psat3g144800, Psat3g205600, Psat3g027680,
Psat1g009520, Psat2g096720, Psat3g044680, Psat2g143560, Psat5g158720, Psat1g015840, Psat0s773g0120, Psat5g076520, Psat0s2030g0080, Psat0s527g0040, Psat5g124320, Psat6g126880, Psat2g119160, Psat5g219360, Psat4g109520, Psat5g106760, Psat5g045560, Psat2g064760, Psat6g063320, Psat4g000240, Psat2g068720, Psat7g153280, Psat3g125840, Psat6g027480, Psat5g093560,
Psat7g108440, Psat0s165g0040, Psat5g274960, Psat6g189920, Psat2g161760, Psat5g247120, Psat5g262560, Psat6g223800, Psat4g056640, Psat6g084440, Psat6g012800, Psat5g095840, Psat5g005360, Psat1g095800, Psat1g162520, Psat0s152g0120, Psat2g161920, Psat7g216760, Psat2g010840, Psat6g053480, Psat4g126240, Psat0s5573g0040, Psat6g141440, Psat0s654g0120, Psat7g030840,
Psat5g022080, Psat5g257760, Psat3g107880, Psat3g004360, Psat0s3132g0040, Psat2g070760, Psat4g121600, Psat1g121600, Psat4g072760, Psat0s3787g0120, Psat1g094480, Psat4g085520, Psat3g027720, Psat2g068160, Psat1g087640, Psat1g090040, Psat5g161160, Psat4g104080, Psat0s6305g0080, Psat3g068080, Psat7g228920, Psat2g068400, Psat4g057200, Psat6g064200, Psat0s1289g0040,
Psat7g222000, Psat7g144080, Psat3g196280, Psat2g005360, Psat6g167120, Psat7g060520, Psat2g161800, Psat2g137720, Psat0s2648g0080, Psat7g046840, Psat5g051280, Psat3g201440, Psat2g161880, Psat2g122440, Psat4g010640, Psat3g033640, Psat6g030960, Psat0s1824g0120, Psat7g217640, Psat7g057920, Psat3g065960, Psat7g224800, Psat2g152480, Psat4g205440, Psat1g078280,
Psat5g260880, Psat2g042640, Psat2g042720, Psat2g122560, Psat1g137960, Psat3g113760, Psat0s889g0080, Psat5g191200, Psat2g018240, Psat6g233560, Psat4g137800, Psat7g047160, Psat7g051200, Psat7g048320, Psat5g009760, Psat1g084880, Psat4g057160, Psat5g082440, Psat4g097040, Psat2g023120, Psat5g262320, Psat7g216240, Psat7g048520, Psat6g228880, Psat1g138360,
Psat4g155040, Psat6g226400, Psat5g278200, Psat4g074200, Psat6g008360, Psat1g185680, Psat0s1893g0040, Psat7g078440, Psat5g047760, Psat4g213800, Psat4g164640, Psat3g003560, Psat7g112720, Psat7g085720, Psat0s2621g0040, Psat3g028280, Psat0s2190g0080, Psat5g271920, Psat5g024560, Psat4g147360, Psat7g212280, Psat2g143600, Psat0s449g0080, Psat3g112520, Psat0s800g0080,
Psat7g126120, Psat2g096800, Psat6g015040, Psat0s2993g0200, Psat5g139120, Psat1g045640, Psat0s631g0040, Psat3g081320, Psat0s741g0240, Psat4g062920, Psat4g027320, Psat7g249400, Psat6g041640, Psat2g161680, Psat6g080440, Psat0s2139g0240, Psat5g277360, Psat4g100920, Psat3g081440, Psat2g023840, Psat6g071440, Psat5g084280, Psat3g004400, Psat4g151960, Psat1g021320,
Psat7g115680, Psat2g137120, Psat7g008560, Psat2g055360, Psat5g241680, Psat4g061880, Psat1g079480, Psat7g246920, Psat5g001400, Psat4g000160, Psat5g247520, Psat3g020040, Psat6g035360, Psat0s2703g0160, Psat5g123480, Psat4g105720, Psat6g013800, Psat0s3132g0280, Psat5g161880, Psat4g002640, Psat0s1718g0240, Psat1g011720, Psat0s3447g0080, Psat6g070760, Psat4g158000,
Psat3g162520, Psat1g010800, Psat4g221720, Psat4g180000, Psat5g095880, Psat0s1402g0080, Psat4g028040, Psat3g043160, Psat7g236800, Psat0s2215g0360, Psat7g243160, Psat7g223200, Psat5g230320, Psat3g010040, Psat1g185120, Psat3g083920, Psat6g072720, Psat6g008400, Psat3g025480, Psat7g230280, Psat4g159720, Psat1g212520, Psat3g148880, Psat6g222080, Psat4g193920,
Psat6g200040, Psat4g165040, Psat7g054480, Psat6g113600, Psat4g156040, Psat1g035040, Psat4g035800, Psat2g025120, Psat6g070000, Psat1g214680, Psat7g175520, Psat5g107120, Psat5g164640, Psat6g126480, Psat5g280600, Psat2g064840, Psat5g027600, Psat4g213360, Psat2g119080, Psat7g229760, Psat6g233200, Psat3g043520, Psat2g149480, Psat4g066800, Psat7g185480,
Psat7g018200, Psat1g004800, Psat6g023480, Psat7g048440, Psat1g074040, Psat7g152120, Psat1g183480, Psat2g161720, Psat3g004320, Psat3g145080, Psat0s3791g0280, Psat3g051320, Psat6g119080, Psat0s5303g0040, Psat6g168280, Psat3g052040, Psat3g079680, Psat5g100120, Psat5g046840, Psat2g096080, Psat2g070320, Psat5g282760, Psat0s3721g0120, Psat7g226120, Psat1g197760,
Psat5g230600, Psat0ss10486g0160, Psat5g038080, Psat5g053600, Psat7g126400, Psat7g045160, Psat7g157240, Psat2g107360, Psat0s1500g0040, Psat5g160200, Psat6g031760, Psat0s9457g0080, Psat7g220760, Psat7g047520, Psat2g162160, Psat5g124840, Psat5g127040, Psat2g122240, Psat7g020920, Psat2g035480, Psat4g165960, Psat5g101840, Psat0s2135g0040, Psat6g215240, Psat1g084240,
Psat7g202400, Psat1g082360, Psat3g087200, Psat5g098800, Psat3g007760, Psat1g001120, Psat0s3791g0200, Psat2g047280, Psat5g182520, Psat5g012520, Psat1g155880, Psat3g023520, Psat2g050600, Psat0s3787g0240, Psat6g180200, Psat6g116360, Psat4g007920, Psat5g241040, Psat3g082400, Psat3g180600, Psat3g004480, Psat0s10596g0040, Psat4g008440, Psat6g046440, Psat3g105080,
Psat3g171680, Psat1g069120, Psat1g162680, Psat5g203400, Psat2g148760, Psat6g126440, Psat1g219720, Psat0ss5882g0040, Psat5g108400, Psat4g193640, Psat4g121760, Psat3g081480, Psat0s2873g0120, Psat2g170560, Psat6g239360, Psat4g110800, Psat1g059880, Psat5g226800, Psat2g190200, Psat7g007880, Psat0s1696g0040, Psat0s1901g0040, Psat4g161640, Psat7g215360, Psat4g090680,
Psat4g158360, Psat6g168880, Psat1g175800, Psat3g087480, Psat5g046880, Psat4g170160, Psat5g063640, Psat0s2972g0120, Psat2g161640, Psat6g011400, Psat5g092400, Psat7g047240, Psat2g006080, Psat7g185120, Psat0s3396g0120, Psat6g039800, Psat4g165000, Psat5g146000, Psat5g126400, Psat4g025720, Psat5g024160, Psat4g142240, Psat5g285480, Psat7g030760, Psat6g019440,
Psat0s2607g0040, Psat3g037640, Psat7g115520, Psat0s1441g0160, Psat5g231040, Psat0s1867g0160, Psat1g075600, Psat0s3930g0160, Psat7g125600, Psat3g200680, Psat7g175920, Psat6g052200, Psat0s14g0120, Psat4g048200, Psat4g177680, Psat1g069520, Psat5g252640, Psat1g012000, Psat2g043040, Psat1g029320, Psat1g026960, Psat4g079320, Psat2g040200, Psat0s1830g0240, Psat4g083560,
Psat4g108880, Psat5g283520, Psat6g088480, Psat7g261400, Psat3g081680, Psat3g117920, Psat1g014480, Psat4g102720, Psat5g087040, Psat3g167280, Psat7g223560, Psat7g135680, Psat0s2637g0080, Psat3g004640, Psat7g037360, Psat1g138480, Psat0s2190g0040, Psat1g206320, Psat0s137g0040, Psat0s2645g0040, Psat3g067240, Psat4g007120, Psat3g012440, Psat1g128200, Psat5g276880,
Psat3g096520, Psat7g036440, Psat4g155920, Psat0s430g0080, Psat3g117600, Psat2g106520, Psat7g097800, Psat1g194360, Psat7g100600, Psat1g188720, Psat7g048560, Psat7g008080, Psat7g241120, Psat3g129800, Psat2g120640, Psat2g064720, Psat7g173200, Psat5g086160, Psat7g100520, Psat7g109680, Psat3g208160, Psat3g133560, Psat2g066240, Psat1g220280, Psat5g125160,
Psat6g105440, Psat1g121640, Psat6g119200, Psat3g162480, Psat6g231360, Psat6g006080, Psat0s5303g0160, Psat6g209160, Psat3g150640, Psat7g072320, Psat6g168920, Psat6g011720, Psat1g013600, Psat1g178600, Psat2g167840, Psat5g157080, Psat4g064960, Psat6g052960, Psat6g210600, Psat6g182080, Psat3g034720, Psat0s3887g0080, Psat2g026520, Psat3g024320, Psat7g088280,
Psat3g001560, Psat5g114080, Psat7g058920, Psat6g081960, Psat6g128800, Psat7g243120, Psat6g171880, Psat1g018880, Psat6g120120, Psat2g119120, Psat4g085400, Psat2g153600, Psat5g086280, Psat4g084560, Psat4g164960, Psat6g088920, Psat2g158800

Autophagy (56):
Psat0s2826g0080, Psat0s3112g0040, Psat0s3233g0120, Psat0s806g0080, Psat1g048040, Psat1g180080, Psat2g042920, Psat2g061760, Psat2g076640, Psat2g093280, Psat2g104920, Psat3g022800, Psat3g058480, Psat3g108000, Psat4g060880, Psat4g060960, Psat4g062800, Psat4g066960, Psat4g070200, Psat4g088960, Psat4g089040, Psat4g111880, Psat4g152000, Psat4g175400, Psat4g182400,
Psat4g208280, Psat4g218320, Psat5g063560, Psat5g063600, Psat5g069920, Psat5g117120, Psat5g130600, Psat5g217520, Psat5g249880, Psat5g263600, Psat6g055320, Psat6g107120, Psat6g132600, Psat6g140440, Psat6g148560, Psat6g150240, Psat6g150280, Psat6g160480, Psat6g166880, Psat6g169560, Psat6g202640, Psat7g006640, Psat7g047040, Psat7g074240, Psat7g124160,
Psat7g166160, Psat7g197320, Psat7g198200, Psat7g207040, Psat7g241120, Psat7g241920

Proteolysis (421):
Psat5g252400 Psat4g037800 Psat1g199240 Psat5g081040 Psat2g075720 Psat1g192160 Psat0s140g0160 Psat5g018920 Psat5g164800 Psat7g111360 Psat1g112160 Psat4g082960 Psat1g080240 Psat5g071000 Psat2g166000 Psat0s4182g0040 Psat0s1712g0120 Psat0s1953g0400 Psat5g032440 Psat0s1718g0280 Psat5g113000 Psat7g209520 Psat1g149440 Psat6g199120 Psat3g081960
Psat1g175400 Psat3g189440 Psat5g105600 Psat0s2953g0040 Psat5g042160 Psat1g031760 Psat1g112520 Psat7g258960 Psat6g032680 Psat6g167960 Psat0s2728g0040 Psat4g018360 Psat5g215840 Psat6g177880 Psat5g093160 Psat2g174080 Psat7g019200 Psat5g177520 Psat5g008960 Psat6g077800 Psat5g087680 Psat1g202000 Psat4g102400 Psat5g088360 Psat6g028800
Psat0s3405g0040 Psat0s3098g0040 Psat5g234880 Psat1g019760 Psat1g015960 Psat5g199640 Psat5g080960 Psat7g149240 Psat5g054560 Psat7g176280 Psat3g015720 Psat0s1439g0040 Psat2g010240 Psat6g015400 Psat5g029920 Psat1g066520 Psat7g209680 Psat1g179080 Psat0s3400g0080 Psat0s2953g0080 Psat5g120200 Psat5g058200 Psat1g111720 Psat7g101520 Psat1g050160
Psat6g034280 Psat7g197360 Psat4g209040 Psat4g020440 Psat4g031800 Psat1g122400 Psat1g016320 Psat7g164480 Psat7g094080 Psat0s2632g0080 Psat4g138920 Psat0s2829g0280 Psat6g235160 Psat5g306160 Psat3g033000 Psat2g130960 Psat2g039400 Psat4g184480 Psat1g027520 Psat3g151600 Psat6g185440 Psat0s2953g0160 Psat5g077080 Psat3g137560 Psat5g055960
Psat1g122080 Psat1g192200 Psat5g123640 Psat5g294960 Psat4g031840 Psat4g005760 Psat5g194880 Psat0s1985g0160 Psat3g102680 Psat0s3405g0080 Psat4g004080 Psat0s4346g0040 Psat3g009960 Psat5g086760 Psat4g126800 Psat6g229640 Psat6g153360 Psat4g071800 Psat6g161200 Psat4g075600 Psat0s4266g0040 Psat3g110640 Psat0s4062g0080 Psat4g194120 Psat5g294920
Psat7g077720 Psat6g125800 Psat0s258g0080 Psat1g191040 Psat6g035200 Psat7g063600 Psat5g088040 Psat2g025400 Psat6g155240 Psat5g143880 Psat0s3629g0040 Psat6g014760 Psat1g074480 Psat5g109400 Psat5g228720 Psat4g004240 Psat6g241880 Psat4g178520 Psat0s470g0080 Psat4g065680 Psat2g143760 Psat5g234560 Psat3g031360 Psat4g080440 Psat1g001760
Psat5g286600 Psat5g122480 Psat1g111360 Psat1g048760 Psat2g112800 Psat4g217840 Psat6g215320 Psat4g192240 Psat3g154120 Psat1g147240 Psat3g079720 Psat5g234760 Psat0s1972g0040 Psat6g022200 Psat6g181160 Psat6g016000 Psat2g112760 Psat2g133960 Psat4g004120 Psat2g085800 Psat5g032480 Psat5g294880 Psat2g187720 Psat0s4863g0040 Psat2g128360
Psat4g144880 Psat7g064160 Psat0s3539g0040 Psat4g077480 Psat4g004040 Psat4g083160 Psat5g011280 Psat0ss1860g0240 Psat5g246720 Psat4g126840 Psat0ss1279g0480 Psat1g122520 Psat6g092800 Psat1g001640 Psat4g151120 Psat1g028640 Psat3g114000 Psat1g007640 Psat6g180640 Psat0s3496g0080 Psat4g102360 Psat7g044480 Psat5g046200 Psat0s1467g0160 Psat1g122280
Psat6g212640 Psat1g039280 Psat7g191920 Psat0s6868g0120 Psat3g033160 Psat0s25g0040 Psat0s5307g0040 Psat0s3830g0040 Psat3g106680 Psat3g038160 Psat0s3815g0040 Psat4g180120 Psat5g036480 Psat4g206760 Psat2g177320 Psat7g230720 Psat1g086440 Psat5g107760 Psat7g039080 Psat1g008000 Psat0s2678g0040 Psat2g151200 Psat6g038040 Psat2g153200 Psat0ss2193g0080
Psat0s2485g0200 Psat1g013840 Psat6g137480 Psat1g039320 Psat5g054440 Psat0s178g0280 Psat1g182320 Psat2g169520 Psat6g018800 Psat5g011960 Psat1g138320 Psat3g015080 Psat3g110680 Psat1g089000 Psat0s2707g0040 Psat1g017360 Psat2g004720 Psat1g200200 Psat4g138880 Psat2g187680 Psat0s2953g0120 Psat1g114160 Psat4g045480 Psat5g130880 Psat6g096680
Psat5g159120 Psat2g045400 Psat5g046600 Psat2g038320 Psat7g261920 Psat6g239960 Psat3g151560 Psat1g182240 Psat1g199880 Psat3g072640 Psat4g020480 Psat7g076120 Psat1g022440 Psat5g110520 Psat7g088320 Psat6g125720 Psat5g283920 Psat5g281240 Psat5g307880 Psat1g122440 Psat2g017000 Psat2g075600 Psat0s545g0120 Psat3g145080 Psat0s934g0080
Psat2g170080 Psat1g171160 Psat7g196040 Psat0s471g0440 Psat2g187800 Psat0s5376g0040 Psat6g196400 Psat7g177840 Psat1g145600 Psat1g175600 Psat4g091560 Psat5g162280 Psat6g022120 Psat2g029560 Psat2g026280 Psat2g088560 Psat1g057120 Psat1g199320 Psat3g155760 Psat3g185520 Psat6g198240 Psat7g165760 Psat6g051920 Psat1g053280 Psat2g170040
Psat7g191360 Psat7g237320 Psat1g038960 Psat7g182240 Psat0s3383g0160 Psat5g097200 Psat7g237400 Psat6g185320 Psat0s3815g0080 Psat3g015680 Psat5g250600 Psat0s899g0040 Psat4g107840 Psat5g110440 Psat6g183520 Psat5g032400 Psat2g152320 Psat6g041240 Psat4g084880 Psat0s140g0240 Psat4g192360 Psat6g007120 Psat5g046560 Psat1g116360 Psat4g057320
Psat2g172400 Psat4g084640 Psat4g073600 Psat3g164800 Psat4g194320 Psat4g192280 Psat2g029600 Psat3g201800 Psat1g025200 Psat4g128200 Psat2g155880 Psat7g128480 Psat5g176360 Psat7g244200 Psat5g234600 Psat5g149400 Psat7g235400 Psat4g143880 Psat1g192640 Psat7g031800 Psat0s2403g0400 Psat5g046400 Psat0s3692g0040 Psat5g046240 Psat5g136640
Psat5g046520 Psat2g180000 Psat0s3566g0040 Psat4g160080 Psat0s3589g0040 Psat0s4087g0080 Psat1g213720 Psat3g138880 Psat3g188560 Psat3g160720 Psat3g019720 Psat5g230800 Psat1g112600 Psat7g060960 Psat1g203720 Psat3g161720 Psat1g105640 Psat1g048000 Psat4g217920 Psat2g177840 Psat5g294800 Psat3g019800 Psat5g036840 Psat0s1792g0040 Psat3g105720
Psat2g075320 Psat1g180960 Psat5g020600 Psat0s4676g0040 Psat5g301800 Psat3g030000 Psat4g069320 Psat1g079720 Psat7g141880 Psat3g026520 Psat6g185120 Psat0s140g0120 Psat1g031840 Psat7g182920 Psat2g113360 Psat5g058600 Psat0s1132g0160 Psat2g142240 Psat3g010120 Psat2g113320 Psat6g155720 Psat0s3758g0040 Psat7g075920 Psat3g079760 Psat1g139200
Psat0s27g0160 Psat4g004160 Psat2g187640 Psat2g071920 Psat4g097480 Psat0s2446g0040 Psat6g115320 Psat6g097480 Psat4g217880 Psat1g026800 Psat4g161080 Psat3g096320 Psat0s934g0040 Psat0s2193g0120 Psat6g100520 Psat5g046120 Psat5g140280 Psat1g199280 Psat3g110720 Psat1g219920 Psat1g043400

Repair (2):
Psat5g118080 Psat4g062080

MapMan bin: Protein homeostasis
Identifier: 19
Child terms with annotated genes: Protein homeostasis > protein quality control (120); Protein homeostasis > ubiquitin-proteasome system (717); Protein homeostasis > autophagy (56); Protein homeostasis > proteolysis (421); Protein homeostasis > protein repair (2)
